EMBL GEMs Pseudophaeobacter leonis 306: Transport, extracellular
Organism: Pseudophaeobacter leonis 306
26 reactions and 12 genes.
The model file names no subsystems; reactions are grouped by the subsystem or pathway that their identifiers have in BiGG, VMH, KEGG or MetaCyc, so a group may be only a fragment of its pathway.

1. Acetoacetate transport via proton symport
   Acetoacetate [extracellular space] + H+ [extracellular space] <-> Acetoacetate [cytosol] + H+ [cytosol]

2. Acetaldehyde reversible transport
   Acetaldehyde [extracellular space] <-> Acetaldehyde [cytosol]
   Genes: none (spontaneous)

3. L alanine reversible transport via proton symport
   L-Alanine [extracellular space] + H+ [extracellular space] <-> L-Alanine [cytosol] + H+ [cytosol]
   Genes: WP_083100659.1

4. Alanine-Sodium symporter
   L-Alanine [extracellular space] + Sodium [extracellular space] -> L-Alanine [cytosol] + Sodium [cytosol]
   Genes: WP_083100659.1

5. ARGtiDF
   L-Arginine [extracellular space] <-> L-Arginine [cytosol]
   Genes: WP_083099379.1

6. Benzoate transport (diffusion)
   Benzoate [extracellular space] <-> Benzoate [cytosol]
   Genes: none (spontaneous)

7. CO2 transporter via diffusion
   CO2 [extracellular space] <-> CO2 [cytosol]
   Genes: none (spontaneous)

8. Deoxyribose transport via ABC system
   ATP [cytosol] + H2O [cytosol] + Deoxyribose [extracellular space] -> ADP [cytosol] + H+ [cytosol] + Phosphate [cytosol] + Deoxyribose [cytosol]

9. Ethanolamine transport via diffusion  extracellular
   Ethanolamine [extracellular space] <-> Ethanolamine [cytosol]

10. Glycolate transport via proton symport, reversible
   Glycolate [extracellular space] + H+ [extracellular space] <-> Glycolate [cytosol] + H+ [cytosol]

11. Glycerol transport via channel
   Glycerol [cytosol] <-> Glycerol [extracellular space]
   Genes: WP_083097493.1

12. Glycine reversible transport via proton symport
   Glycine [extracellular space] + H+ [extracellular space] <-> Glycine [cytosol] + H+ [cytosol]
   Genes: WP_083100659.1

13. H2O transport via diffusion
   H2O [extracellular space] <-> H2O [cytosol]
   Genes: none (spontaneous)

14. H2St
   Hydrogen sulfide [extracellular space] <-> Hydrogen sulfide [cytosol]
   Genes: none (spontaneous)

15. Potassium reversible transport  via proton symport
   H+ [extracellular space] + Potassium [extracellular space] -> H+ [cytosol] + Potassium [cytosol]
   Genes: WP_083097510.1 or WP_083099993.1

16. LYStiDF
   L-Lysine [extracellular space] <-> L-Lysine [cytosol]
   Genes: WP_083099379.1

17. Sodium proton antiporter  HNA is 11
   Sodium [cytosol] + H+ [extracellular space] -> H+ [cytosol] + Sodium [extracellular space]
   Genes: WP_083098318.1 or WP_083098320.1 or WP_083098323.1 or WP_083098325.1 or WP_083098436.1

18. Nicotinamide acid uptake
   Nicotinamide [extracellular space] -> Nicotinamide [cytosol]

19. Ammonia reversible transport
   Ammonium [extracellular space] <-> Ammonium [cytosol]
   Genes: none (spontaneous)

20. NO transport (diffusion)
   Nitric oxide [extracellular space] <-> Nitric oxide [cytosol]

21. O2 transport  diffusion
   O2 [extracellular space] <-> O2 [cytosol]
   Genes: none (spontaneous)

22. Ornithine transport via diffusion
   Ornithine [extracellular space] <-> Ornithine [cytosol]
   Genes: WP_083099379.1

23. Phosphate reversible transport via symport
   H+ [extracellular space] + Phosphate [extracellular space] <-> H+ [cytosol] + Phosphate [cytosol]
   Genes: WP_083097940.1

24. Pyridoxine transport via diffusion
   Pyridoxine [extracellular space] <-> Pyridoxine [cytosol]

25. SO4t4 2
   2 Sodium [extracellular space] + Sulfate [extracellular space] -> 2 Sodium [cytosol] + Sulfate [cytosol]
   Genes: WP_083098847.1

26. Spermidine transport out via proton antiport
   Spermidine [cytosol] + H+ [extracellular space] -> H+ [cytosol] + Spermidine [extracellular space]

Genes: WP_083100659.1, WP_083099379.1, WP_083097493.1, WP_083097510.1, WP_083099993.1, WP_083098318.1, WP_083098320.1, WP_083098323.1, WP_083098325.1, WP_083098436.1, WP_083097940.1, WP_083098847.1